AMP biosynthesis via de novo pathway in Bordetella trematum

Class: Purine metabolism. Proteins placed by automatic annotation (unreviewed entries).

Sub-pathway: AMP from IMP
Step 1 of 2: adenylosuccinate synthase (EC 6.3.4.4). Genes: purA (SAMEA3906487_04019, A0A157Q5C1)
  IMP + L-aspartate + GTP = N(6)-(1,2-dicarboxyethyl)-AMP + GDP + phosphate + 2 H(+) [RHEA:15753]
Step 2 of 2: adenylosuccinate lyase (EC 4.3.2.2). Genes: purB (SAMEA3906487_03699, A0A157NY18)
  (2S)-2-[5-amino-1-(5-phospho-beta-D-ribosyl)imidazole-4-carboxamido]succinate = 5-amino-1-(5-phospho-beta-D-ribosyl)imidazole-4-carboxamide + fumarate [RHEA:23920]
  N(6)-(1,2-dicarboxyethyl)-AMP = fumarate + AMP [RHEA:16853]
